One subsystem of EMBL GEMs Hathewaya proteolytica DSM 3090, a genome-scale metabolic model of Hathewaya proteolytica DSM 3090: 6 reactions and 8 genes.
The model file names no subsystems; reactions are grouped by the subsystem or pathway that their identifiers have in BiGG, VMH, KEGG or MetaCyc, so a group may be only a fragment of its pathway.

1. Quinon:iron(III) oxidoreductase
   2 Fe3+ [extracellular space] + Ubiquinol [cytosol] -> 2 Fe2+ [extracellular space] + 2 H+ [extracellular space] + Ubiquinone [cytosol]

2. NADH dehydrogenase
   3 H+ [cytosol] + Nicotinamide adenine dinucleotide - reduced [cytosol] + Ubiquinone [cytosol] -> Nicotinamide adenine dinucleotide [cytosol] + 2 H+ [extracellular space] + Ubiquinol [cytosol]
   Genes: WP_072903293.1 or WP_072904086.1

3. Ferredoxin NADH linked hydrogenase
   3 H+ + Nicotinamide adenine dinucleotide - reduced + Ferredoxin (reduced form 4:2) -> 2 H2 + Nicotinamide adenine dinucleotide + Ferredoxin (oxidized form 4:2)  (cytosol)
   Genes: WP_072903293.1 and WP_072903294.1 and WP_072903357.1

4. Ferredoxin NADPH linked hydrogenase
   2 H2 + Nicotinamide adenine dinucleotide phosphate + Ferredoxin (oxidized form 4:2) <-> 3 H+ + Nicotinamide adenine dinucleotide phosphate - reduced + Ferredoxin (reduced form 4:2)  (cytosol)
   Genes: WP_072903293.1 and WP_072903294.1 and WP_072903357.1

5. Rubredoxin oxidoreductase
   Nicotinamide adenine dinucleotide - reduced + 2 Rubredoxin oxidized -> H+ + Nicotinamide adenine dinucleotide + 2 Rubredoxin reduced  (cytosol)
   Genes: (WP_072903401.1 and WP_072903496.1) or (WP_072903496.1 and WP_072903953.1)

6. Rubredoxin oxygen reductase
   4 H+ + O2 + 4 Rubredoxin reduced -> 2 H2O + 4 Rubredoxin oxidized  (cytosol)
   Genes: (WP_072901606.1 and WP_072903401.1) or (WP_072901606.1 and WP_072903953.1)

Genes: WP_072903293.1, WP_072903294.1, WP_072903357.1, WP_072904086.1, WP_072903401.1, WP_072903496.1, WP_072903953.1, WP_072901606.1

Subsystem: Energy Metabolism